Organism: Alteribacillus iranensis. Proteins placed by automatic annotation (unreviewed entries).

Sub-pathway: L-glutamate 5-semialdehyde from L-glutamate
Step 1 of 2: glutamate 5-kinase (EC 2.7.2.11). Genes: proB (SAMN05192532_101789, A0A1I2ACG0)
  L-glutamate + ATP = L-glutamyl 5-phosphate + ADP [RHEA:14877]
Step 2 of 2: glutamate-5-semialdehyde dehydrogenase (EC 1.2.1.41). Genes: proA (SAMN05192532_101790, A0A1I2AD26)
  L-glutamate 5-semialdehyde + phosphate + NADP(+) = L-glutamyl 5-phosphate + NADPH + H(+) [RHEA:19541]

Sub-pathway: L-proline from L-glutamate 5-semialdehyde
Step 1 of 1: pyrroline-5-carboxylate reductase (EC 1.5.1.2). Genes: proC (SAMN05192532_101791, A0A1I2ADW3)
  L-proline + NAD(+) = (S)-1-pyrroline-5-carboxylate + NADH + 2 H(+) [RHEA:14105]
  L-proline + NADP(+) = (S)-1-pyrroline-5-carboxylate + NADPH + 2 H(+) [RHEA:14109]

Pathway: L-proline biosynthesis (amino-acid biosynthesis) in Alteribacillus iranensis.
